TRNA-queuosine biosynthesis in Mesoflavibacter zeaxanthinifaciens subsp. sabulilitoris

Class: tRNA modification. Proteins placed by automatic annotation (unreviewed entries).

Member: tRNA-guanosine(34) preQ1 transglycosylase (EC 2.4.2.29). Genes: tgt (C7H61_10610, A0A2T1NBC8)
  7-aminomethyl-7-carbaguanine + guanosine(34) in tRNA = 7-aminomethyl-7-carbaguanosine(34) in tRNA + guanine [RHEA:24104]
Member: S-adenosylmethionine:tRNA ribosyltransferase-isomerase (EC 2.4.99.17). Genes: queA (C7H61_12085, A0A2T1N7Z7)
  7-aminomethyl-7-carbaguanosine(34) in tRNA + S-adenosyl-L-methionine = epoxyqueuosine(34) in tRNA + adenine + L-methionine + 2 H(+) [RHEA:32155]
Member: epoxyqueuosine reductase (EC 1.17.99.6). Genes: queG (C7H61_04480, A0A2T1NIH6)
  epoxyqueuosine(34) in tRNA + AH2 = queuosine(34) in tRNA + A + H2O [RHEA:32159]
